ARTN
Organism: Callithrix jacchus

Receptors in cell-cell communication lists:
GFRA1: listed by ConnectomeDB2025; inferred from the human pair; PMID 9883723
GFRA3: listed by ConnectomeDB2025; inferred from the human pair; PMID 30853893, 9883723
NCAM1: listed by ConnectomeDB2025; inferred from the human pair; PMID 30853893
RET: listed by ConnectomeDB2025; inferred from the human pair; PMID 30853893, 9883723
SDC3: listed by ConnectomeDB2025; inferred from the human pair; PMID 21200028